Organism: Lotus japonicus
Source: MapMan bin assignment (PLAZA 5.0)

Genes assigned to this bin (2):
- Lj6g0001538
- Lj6g0021706

MapMan bin: Cell cycle organisation > DNA replication > elongation > DNA polymerase alpha complex > replication fork tethering component POLA2
Identifier: 13.2.3.1.2
Parent bin: Cell cycle organisation > DNA replication > elongation > DNA polymerase alpha complex
